1-deoxy-D-xylulose 5-phosphate biosynthesis in Candidatus Nanopelagicus hibericus

Class: Metabolic intermediate biosynthesis. Proteins placed by automatic annotation (unreviewed entries).

Sub-pathway: 1-deoxy-D-xylulose 5-phosphate from D-glyceraldehyde 3-phosphate and pyruvate
Step 1 of 1: 1-deoxy-D-xylulose-5-phosphate synthase (EC 2.2.1.7). Genes: dxs (B1s21160_02405, A0A249K8X9)
  D-glyceraldehyde 3-phosphate + pyruvate + H(+) = 1-deoxy-D-xylulose 5-phosphate + CO2 [RHEA:12605]
